A KEGG organism pathway
Organism: Rhynchophorus ferrugineus (red palm weevil) (Eukaryotes > Animals > Insects > Coleoptera)
Derived from the reference map by orthology, which does not show that the pathway is active here.

## Reactions
  2-Oxo-3-hydroxy-4-phosphobutanoate <=> O-Phospho-4-hydroxy-L-threonine. O-Phospho-4-hydroxy-L-threonine + 2-Oxoglutarate <=> 2-Oxo-3-hydroxy-4-phosphobutanoate + L-Glutamate (R05085, EC 2.6.1.52). Catalysed by phosphoserine aminotransferase: 143195524.
  Pyridoxal => Pyridoxal phosphate. ATP + Pyridoxal <=> ADP + Pyridoxal phosphate (R00174, EC 2.7.1.35). Catalysed by pyridoxine kinase: Pdxk (143202354).
  Pyridoxal phosphate => Pyridoxal. Pyridoxal phosphate + H2O <=> Pyridoxal + Orthophosphate (R00173, EC 3.1.3.74). Catalysed by pyridoxal phosphate phosphatase PHOSPHO2: 143202302.
  Pyridoxine => Pyridoxine phosphate. ATP + Pyridoxine <=> ADP + Pyridoxine phosphate (R01909, EC 2.7.1.35). Catalysed by pyridoxine kinase: Pdxk.
  Pyridoxine phosphate => Pyridoxine. Pyridoxine + Orthophosphate <=> Pyridoxine phosphate + H2O (R01911, EC 3.1.3.74). Catalysed by pyridoxal phosphate phosphatase PHOSPHO2: 143202302.
  Pyridoxamine => Pyridoxamine phosphate. ATP + Pyridoxamine <=> ADP + Pyridoxamine phosphate (R02493, EC 2.7.1.35). Catalysed by pyridoxine kinase: Pdxk.
  Pyridoxamine phosphate => Pyridoxamine. Pyridoxamine + Orthophosphate <=> Pyridoxamine phosphate + H2O (R02494, EC 3.1.3.74). Catalysed by pyridoxal phosphate phosphatase PHOSPHO2: 143202302.

The pathway described above: Vitamin B6 metabolism - Rhynchophorus ferrugineus (red palm weevil)
KEGG pathway rfg00750
Class: Metabolism > Metabolism of cofactors and vitamins
